# Coenzyme metabolism > tetrapyrrol biosynthesis > protoporphyrin IX formation > protoporphyrinogen IX oxidase

Organism: Oryza sativa Kitaake
Source: MapMan bin assignment (PLAZA 5.0)

Genes assigned to this bin (1):
- OsKitaake01g130800

Identifier: 7.12.4.3
Parent bin: Coenzyme metabolism > tetrapyrrol biosynthesis > protoporphyrin IX formation
